Pathway: Fanconi anemia pathway - Apis florea (little honeybee)
KEGG pathway aflr03460
Organism: Apis florea (little honeybee) (Eukaryotes > Animals > Insects > Hymenoptera)
Derived from the reference map by orthology, which does not show that the pathway is active here.
Class: Genetic Information Processing > Replication and repair

Interactions and regulation (reference wiring, genes placed by orthology):
  LOC100872852 phosphorylates FANCI.
  LOC100869560 inhibits Fancl.
  The complex of Fancl + 100869009 [UBE2T] ubiquitinates FANCI.
  The complex of Blm + 100873015 [RMI1] + Top3beta/Top3alpha binds RpA-70/100863884 [RPA3].
  100872417 [BRIP1] binds LOC100866720.
  100872417 [BRIP1] activates the complex of Mlh1 + Pms2.
  LOC100866720 activates LOC100863538.
  116414624 [FAN1] activates the complex of Mlh1 + Pms2.

Genes:
  DNApol-zeta (100864209): DNA polymerase zeta catalytic subunit [K02350; EC 2.7.7.7]
  Top3beta (100865034): DNA topoisomerase 3-beta-1 isoform X1 [K03165; EC 5.6.2.1]
  Top3alpha (100869750): LOW QUALITY PROTEIN: DNA topoisomerase 3-alpha [K03165; EC 5.6.2.1]
  DNApol-eta (100867515): DNA polymerase eta [K03509; EC 2.7.7.7]
  PolI (100869995): DNA polymerase iota [K03510; EC 2.7.7.7]
  Rev1 (100873012): DNA repair protein REV1 [K03515; EC 2.7.7.-]
  LOC100863538 (100863538): DNA repair protein RAD51 [K04482]
  LOC100872852 (100872852): serine/threonine-protein kinase atr [K06640; EC 2.7.11.1]
  RpA-70 (100868472): replication factor A1 [K07466]
  Mlh1 (100872899): DNA mismatch repair protein MLH1 [K08734]
  LOC100866720 (100866720): LOW QUALITY PROTEIN: breast cancer type 2 susceptibility protein [K08775]
  mus81 (100871687): crossover junction endonuclease MUS81 [K08991; EC 3.1.22.-]
  Fancl (100869888): E3 ubiquitin-protein ligase FANCL isoform X1 [K10606; EC 2.3.2.27]
  100863884: replication factor A3 [K10740]
  mei-9 (100867050): DNA excision repair protein ERCC-4 [K10848; EC 3.1.-.-]
  Ercc1 (100869917): DNA excision repair protein ERCC-1 [K10849]
  Pms2 (100865872): DNA mismatch repair protein PMS2 [K10858]
  FANCI (100870459): fanconi anemia group I protein [K10895]
  Blm (100871562): Bloom syndrome protein homolog isoform X1 [K10901; EC 5.6.2.4]
  100873015: RecQ-mediated genome instability protein 1 [K10990]
  100869009: ubiquitin-conjugating enzyme E2 T-like [K13960; EC 2.3.2.23]
  slx1 (100867924): structure-specific endonuclease subunit SLX1 [K15078; EC 3.6.1.-]
  LOC100869560 (100869560): WD repeat-containing protein 48 [K15361]
  100872417: LOW QUALITY PROTEIN: Fanconi anemia group J protein homolog [K15362; EC 5.6.2.3]
  116414624: LOW QUALITY PROTEIN: fanconi-associated nuclease 1-like [K15363; EC 3.1.21.-, 3.1.4.1]
